Formaldehyde assimilation via RuMP pathway in Paenibacillus lautus

Class: One-carbon metabolism. Proteins placed by automatic annotation (unreviewed entries).

Sub-pathway: D-fructose 6-phosphate from D-ribulose 5-phosphate and formaldehyde
Step 1 of 2: 3-hexulose-6-phosphate synthase (EC 4.1.2.43). Genes: hxlA (D5F53_10835, A0A2A5LMW1)
  D-ribulose 5-phosphate + formaldehyde = D-arabino-hex-3-ulose 6-phosphate [RHEA:25201]
